MapMan bin: Photosynthesis > photophosphorylation > photosystem II > PS-II complex > component PsbY
Species: Brassica oleracea
Database: MapMan bin assignment (PLAZA 5.0)
Identifier: 1.1.1.2.13
Parent bin: Photosynthesis > photophosphorylation > photosystem II > PS-II complex

Genes assigned to this bin (3):
- BolC2t08472H
- BolC6t38943H
- BolC6t39200H
